One subsystem of AGORA2 Methylobacterium populi BJ001, a genome-scale metabolic model of Methylobacterium populi BJ001, version 2.01: 32 reactions and 24 genes.
Reactions are grouped by the subsystem they have in other AGORA2 strains.

reaction | equation | compartment | EC | gene rule | PMID
3-methylbutanoyl-CoA:enzyme N6-(dihydrolipoyl)lysine | dihydrolipoamide + Isovaleryl-CoA <-> S-(2-Methylbutanoyl)-dihydrolipoamide + CoA | cytoplasm | 2.3.1.168 | g.1485.peg.4597 | -
(S)-2-methylbutanoyl-CoA:enzyme N6-(dihydrolipoyl)lysine S-(2-methylbutanoyl)transferase | 2-methylbutanoyl-CoA(4-) + dihydrolipoamide <-> S-(2-Methylbutanoyl)-dihydrolipoamide + CoA | cytoplasm | 2.3.1.168 | g.1485.peg.4597 | -
acyl-CoA dehydrogenase (Isobutiryl-CoA) | 2 isobutyryl-CoA(4-) + O2 -> 2 2-Methylprop-2-enoyl-CoA + 2 H2O | cytoplasm | 1.3.8.1 | g.1485.peg.4952 or g.1485.peg.4017 or g.1485.peg.3734 | -
dihydroxy-acid dehydratase (2,3-dihydroxy-3-methylbutanoate) | (R)-2,3-Dihydroxy-3-methylbutanoate -> 3-methyl-2-oxobutanoate + H2O | cytoplasm | 4.2.1.9 | 441620.7.1949.peg or 441620.7.2841.peg | -
3-methyl-2-oxobutanoate synthase | 3-Carboxy-3-hydroxy-4-methylpentanoate + CoA + H+ <-> 3-methyl-2-oxobutanoate + Acetyl-CoA + H2O | cytoplasm | 2.3.3.13, 4.1.3.12 | 441620.7.2839.peg | -
Valine Transaminase | 2-Oxoglutarate + L-valine <-> 3-methyl-2-oxobutanoate + L-glutamate | cytoplasm | 2.6.1.42, 2.6.1.6 | 441620.7.2666_18.peg | -
Isoleucine Transaminase | 2-Oxoglutarate + L-isoleucine <-> 3-methyl-2-oxopentanoate + L-glutamate | cytoplasm | 2.6.1.42 | 441620.7.2666_18.peg | -
2-oxoisovalerate dehydrogenase (acylating; 3-methyl-2-oxopentanoate) | 3-methyl-2-oxopentanoate + CoA + NAD+ -> 2-methylbutanoyl-CoA(4-) + CO2 + NADH | cytoplasm | 1.2.1.25 | - | -
(S)-2-methylbutanoyl-CoA:oxygen 2,3-oxidoreductase | 2 2-methylbutanoyl-CoA(4-) + O2 -> 2 2-methylcrotonoyl-CoA(4-) + 2 H2O | cytoplasm | 1.3.8.1 | g.1485.peg.4952 or g.1485.peg.4017 or g.1485.peg.3734 | -
Leucine Transaminase | 2-Oxoglutarate + L-leucine <-> 4-methyl-2-oxopentanoate + L-glutamate | cytoplasm | 2.6.1.42, 2.6.1.6, 2.6.1.67 | 441620.7.2666_18.peg | -
2-methylpropanoyl-coa[c]:enzyme N6-(dihydrolipoyl)lysine | dihydrolipoamide + isobutyryl-CoA(4-) <-> S-(2-Methylpropanoyl)-dihydrolipoamide + CoA | cytoplasm | 2.3.1.168 | g.1485.peg.4597 | -
3 hydroxyisobutyrate dehydrogenase | 3-hydroxy-2-methylpropanoate + NAD+ -> 2-methyl-3-oxopropanoate + H+ + NADH | cytoplasm | 1.1.1.31 | g.1485.peg.2031 | -
methylmalonate-semialdehyde dehydrogenase | 2-methyl-3-oxopropanoate + CoA + NAD+ -> CO2 + NADH + Propanoyl-CoA | cytoplasm | 1.2.1.27 | g.1485.peg.3624 | -
(2R,3S)-3-methylmalate:NAD+ oxidoreductase | D-erythro-3-Methylmalate + NAD+ -> 2-Oxobutanoate + CO2 + NADH | cytoplasm | - | 441620.7.2506.peg | -
(S)-2-Aceto-2-hydroxybutanoate pyruvate-lyase (carboxylating) | 2-Oxobutanoate + Hydroxy ethyl Thiamin diphosphate <-> (S)-2-Aceto-2-hydroxybutanoate + Thiamine diphosphate | cytoplasm | 2.2.1.6 | 441620.7.5432_6.peg or 441620.7.5434_7.peg | -
(S)-2-Aceto-2-hydroxybutanoate isomerase | (S)-2-Aceto-2-hydroxybutanoate <-> (R)-3-Hydroxy-3-methyl-2-oxopentanoate | cytoplasm | 1.1.1.86, 5.4.99.3 | g.1485.peg.3448 or g.1485.peg.3448 | -
(R)-2,3-Dihydroxy-3-methylpentanoate:NADP+ oxidoreductase | (R)-2,3-Dihydroxy-3-methylpentanoate + NADP+ <-> (R)-3-Hydroxy-3-methyl-2-oxopentanoate + H+ + NADPH | cytoplasm | 1.1.1.86 | g.1485.peg.3448 or g.1485.peg.3448 | -
ketol-acid reductoisomerase (2-Acetolactate) | (S)-2-Aceto-2-hydroxybutanoate + H+ + NADPH <-> (R)-2,3-Dihydroxy-3-methylpentanoate + NADP+ | cytoplasm | 1.1.1.86 | 441620.7.380.peg | -
Dihydroxy-acid dehydratase (2,3-dihydroxy-3-methylpentanoate) | (R)-2,3-Dihydroxy-3-methylpentanoate -> 3-methyl-2-oxopentanoate + H2O | cytoplasm | 4.2.1.9 | 441620.7.1949.peg or 441620.7.2841.peg | -
pyruvatethiamin diphosphate acetaldehydetransferase | H+ + Pyruvate + Thiamine diphosphate -> CO2 + Hydroxy ethyl Thiamin diphosphate | cytoplasm | 2.2.1.6 | 441620.7.peg.5432 or 441620.7.peg.5434 | -
2-Acetolactate pyruvate-lyase (carboxylating) | (S)-2-Acetolactate + Thiamine diphosphate <-> Hydroxy ethyl Thiamin diphosphate + Pyruvate | cytoplasm | 2.2.1.6 | 441620.7.5432_6.peg or 441620.7.5434_7.peg | -
Lipoamide synthase | S-Acetyldihydrolipoamide + Thiamine diphosphate -> Hydroxy ethyl Thiamin diphosphate + lipoamide | cytoplasm | 1.2.4.1 | g.1485.peg.2154 and g.1485.peg.2786 | -
3-isopropylmalate dehydrogenase (EC 1.1.1.85) | 3-Carboxy-2-hydroxy-4-methylpentanoate + NAD+ <-> 3-Carboxy-4-methyl-2-oxopentanoate + H+ + NADH | cytoplasm | 1.1.1.85 | 441620.7.2506.peg | -
2-Oxo-4-methyl-3-carboxypentanoate decarboxylation | 3-Carboxy-4-methyl-2-oxopentanoate + H+ -> 4-methyl-2-oxopentanoate + CO2 | cytoplasm | 1.1.1.85 | - | -
3-isopropylmalate dehydratase | 3-Carboxy-2-hydroxy-4-methylpentanoate <-> 2-Isopropylmaleate + H2O | cytoplasm | 4.2.1.33 | 441620.7.392_16.peg or 441620.7.4908_15.peg | -
2-isopropylmalate hydratase | 2-Isopropylmaleate + H2O <-> 3-Carboxy-3-hydroxy-4-methylpentanoate | cytoplasm | 4.2.1.33 | 441620.7.392_16.peg or 441620.7.4908_15.peg | -
ketol-acid reductoisomerase (2,3-dihydroxy-3-methylbutanoate) | (R)-2,3-Dihydroxy-3-methylbutanoate + NADP+ <-> (S)-2-Acetolactate + H+ + NADPH | cytoplasm | 1.1.1.86 | 441620.7.380.peg | -
(S)-2-Acetolactate isomerase | (S)-2-Acetolactate <-> 2-Oxo-3-hydroxyisovalerate | cytoplasm | 5.4.99.3, 1.1.1.86 | 441620.7.380.peg | -
ketol-acid reductoisomerase (2,3-dihydroxy-3-methylbutanoate) | (R)-2,3-Dihydroxy-3-methylbutanoate + NADP+ <-> 2-Oxo-3-hydroxyisovalerate + H+ + NADPH | cytoplasm | 1.1.1.86 | 441620.7.380.peg | -
2-Methylacetyl-CoA thiolase | 2-methylacetoacetyl-CoA(4-) + CoA -> Acetyl-CoA + Propanoyl-CoA | cytoplasm | 2.3.1.16 | g.1485.peg.2550 | -
methylmalonate-semialdehyde dehydrogenase (malonic semialdehyde) | CoA + 3-oxopropanoate + NAD+ -> Acetyl-CoA + CO2 + NADH | cytoplasm | 1.2.1.27 | g.1485.peg.3624 | -
3-oxoacid CoA-transferase (Succinyl-CoA: acetoacetate) | Acetoacetate + Succinyl-CoA -> Acetoacetyl-CoA + Succinate | cytoplasm | 2.8.3.5 | g.1485.peg.2766 or g.1485.peg.2330 | -

Genes: g.1485.peg.3448, g.1485.peg.4597, 441620.7.2839.peg, 441620.7.5432_6.peg, 441620.7.5434_7.peg, 441620.7.peg.5432, 441620.7.peg.5434, g.1485.peg.4952, g.1485.peg.4017, g.1485.peg.3734, 441620.7.380.peg, 441620.7.1949.peg, 441620.7.2841.peg, g.1485.peg.2031, 441620.7.2666_18.peg, 441620.7.2506.peg, 441620.7.392_16.peg, 441620.7.4908_15.peg, g.1485.peg.2154, g.1485.peg.2786, g.1485.peg.2550, g.1485.peg.3624, g.1485.peg.2766, g.1485.peg.2330

Subsystem: Valine, leucine, and isoleucine metabolism